Organism: Chitinophaga agrisoli. Proteins placed by automatic annotation (unreviewed entries).

Sub-pathway: protein N(6)-(lipoyl)lysine from octanoyl-[acyl-carrier-protein]
Step 1 of 2: lipoyl(octanoyl) transferase (EC 2.3.1.181). Genes: lipB (F0L74_18520, A0A5B2VTC9)
  octanoyl-[ACP] + L-lysyl-[protein] = N(6)-octanoyl-L-lysyl-[protein] + holo-[ACP] + H(+) [RHEA:17665]
Step 2 of 2: lipoyl synthase (EC 2.8.1.8). Genes: lipA (F0L74_18785, A0A5B2VUG9)
  [[Fe-S] cluster scaffold protein carrying a second [4Fe-4S](2+) cluster] + N(6)-octanoyl-L-lysyl-[protein] + 2 oxidized [2Fe-2S]-[ferredoxin] + 2 S-adenosyl-L-methionine + 4 H(+) = [[Fe-S] cluster scaffold protein] + N(6)-[(R)-dihydrolipoyl]-L-lysyl-[protein] + 4 Fe(3+) + 2 hydrogen sulfide + 2 5'-deoxyadenosine + 2 L-methionine + 2 reduced [2Fe-2S]-[ferredoxin] [RHEA:16585]

Pathway: protein lipoylation via endogenous pathway (protein modification) in Chitinophaga agrisoli.
